Receptor: ICOS
Organism: Canis lupus familiaris
Protein name: Inducible T-cell costimulator

Ligands in cell-cell communication lists:
- ICOSLG: listed by ConnectomeDB2025; inferred from the human pair; PMID 10617205